Type III secretion system in Dysosmobacter welbionis J115

Genome GCF_005121165.3 (Clostridia); 1 of 37 orthologous groups present.

- MltE, Lytic murein transglycosylase or regulatory protein (may contain LysM/invasin domain), includes type III secretion system proteins IagB/IpgF/YsaH (COG0741): EIO64_RS08270 (WP_158629744.1, 313 aa)
Not found in this genome: FlgN (COG3418), LcrH (COG6021), LcrQ (COG6030), SctA (COG6009), SctB (COG6010), SctD (COG6011), SctE (COG5613), SctF (COG6012), SctG (COG3126), SctI (COG6013), SctJ (COG4669), SctK (COG6014), SctL (COG1317), SctN (COG1157), SctO (COG6015), SctP (COG6016), SctQ (COG1886), SctR (COG4790), SctS (COG4794), SctT (COG4791), SctU (COG4792), SctV (COG4789), SctW (COG6017), SycN (COG6023), TyeA (COG6024), YlqH (COG2257), YopE (COG6025), YopH (COG5599), YopM (COG4886), YopP (COG6026), YopR (COG6028), YopT (COG6029), YscB (COG6020), YscE (COG6019), YscG (COG6018), YscX (COG6022)
